Cell cycle organisation > cell cycle control > cyclin-dependent regulation > cyclin-dependent protein kinase complex > catalytic component CDKE
Vanilla planifolia, MapMan bin assignment (PLAZA 5.0)

Identifier: 13.1.1.2.5
Parent bin: Cell cycle organisation > cell cycle control > cyclin-dependent regulation > cyclin-dependent protein kinase complex

Genes assigned to this bin (3):
- HPP92_014416
- HPP92_014422
- HPP92_021119
